Protein modification > phosphorylation > CK protein kinase superfamily
Helianthus annuus, MapMan bin assignment (PLAZA 5.0)

Identifier: 18.4.4
Parent bin: Protein modification > phosphorylation
Child terms with annotated genes: Protein modification > phosphorylation > CK protein kinase superfamily > protein kinase (CKL) (20); Protein modification > phosphorylation > CK protein kinase superfamily > protein kinase (MLK) (10)

Protein modification > phosphorylation > CK protein kinase superfamily > protein kinase (CKL) (20):
- HanXRQChr03g0077481
- HanXRQChr03g0091531
- HanXRQChr04g0111381
- HanXRQChr04g0126131
- HanXRQChr06g0172441
- HanXRQChr06g0178471
- HanXRQChr10g0303961
- HanXRQChr10g0312381
- HanXRQChr11g0336781
- HanXRQChr12g0360491
- HanXRQChr13g0421251
- HanXRQChr13g0421531
- HanXRQChr13g0421561
- HanXRQChr13g0421631
- HanXRQChr13g0421671
- HanXRQChr13g0421681
- HanXRQChr15g0467521
- HanXRQChr15g0468761
- HanXRQChr16g0508371
- HanXRQChr16g0510971

Protein modification > phosphorylation > CK protein kinase superfamily > protein kinase (MLK) (10):
HanXRQChr01g0021161 HanXRQChr01g0024731 HanXRQChr03g0061901 HanXRQChr06g0180031 HanXRQChr07g0196771 HanXRQChr08g0234431 HanXRQChr09g0239561 HanXRQChr11g0344921 HanXRQChr13g0398021 HanXRQChr14g0437571
